Glutamate metabolism in Fusobacterium periodonticum ATCC 33693
Subsystem of AGORA2 Fusobacterium periodonticum ATCC 33693, a genome-scale metabolic model of Fusobacterium periodonticum ATCC 33693, version 2.01. It holds 7 reactions and 10 genes.

1. glutaminase, EC 1.4.1.13, 1.4.7.1, 3.5.1.2, 3.5.1.38, 4.3.3.6, 6.3.4.2, 6.3.5.2, 6.3.5.4, 6.3.5.5
   L-glutamine + H2O -> L-glutamate + Ammonium  (cytosol)
   Genes: 546275.3.1080.peg or 546275.3.1081.peg
   Rhea 15892; KEGG R00256; MetaNetX MNXR100030

2. L-Alanine Transaminase, EC 2.6.1.2
   2-Oxoglutarate + L-alanine <-> L-glutamate + Pyruvate  (cytosol)
   Genes: 546275.3.2259.peg or 546275.3.2260.peg
   Rhea 19456; KEGG R00258; MetaNetX MNXR95698

3. ATP:L-glutamate 1-phosphotransferase
   ATP + L-glutamate + H+ <-> ADP + L-Glutamyl 1-phosphate  (cytosol)
   Genes: FUSPEROL_RS00380 or FUSPEROL_RS00380 [WP_005970498.1]

4. Glutamate Decarboxylase, EC 4.1.1.15
   L-glutamate + H+ -> 4-Aminobutanoate + CO2  (cytosol)
   Genes: FUSPEROL_RS02405
   Rhea 17788; KEGG R00261; MetaNetX MNXR95942

5. glutamate dehydrogenase (NAD), EC 1.4.1.4
   L-glutamate + H2O + NAD+ -> 2-Oxoglutarate + H+ + NADH + Ammonium  (cytosol)
   Genes: 546275.3.1218_6.peg
   MetaNetX MNXR82979

6. glutamate dehydrogenase (NADP), EC 1.4.1.4
   L-glutamate + H2O + NADP+ <-> 2-Oxoglutarate + H+ + NADPH + Ammonium  (cytosol)
   Genes: 546275.3.1218_2.peg
   MetaNetX MNXR82980

7. glutamate racemase, EC 5.1.1.3
   D-Glutamate <-> L-glutamate  (cytosol)
   Genes: 546275.3.1200.peg or 546275.3.526.peg
   MetaNetX MNXR31606